5-phospho-alpha-D-ribose 1-diphosphate biosynthesis in Pandoraea sputorum

Class: Metabolic intermediate biosynthesis. Proteins placed by automatic annotation (unreviewed entries).

Sub-pathway: 5-phospho-alpha-D-ribose 1-diphosphate from D-ribose 5-phosphate (route I)
Step 1 of 1: ribose-phosphate diphosphokinase (EC 2.7.6.1). Genes: prs_1 (SAMEA4530655_00538, A0A239S8U8)
  D-ribose 5-phosphate + ATP = 5-phospho-alpha-D-ribose 1-diphosphate + AMP + H(+) [RHEA:15609]

Sub-pathway: 5-phospho-alpha-D-ribose 1-diphosphate from D-ribose 5-phosphate (route II)
Step 3 of 3: ribose 1,5-bisphosphate phosphokinase (EC 2.7.4.23). Genes: phnN_1 (SAMEA4530655_00572, A0A239SAQ0)
  alpha-D-ribose 1,5-bisphosphate + ATP = 5-phospho-alpha-D-ribose 1-diphosphate + ADP [RHEA:20109]
Step 3 of 3: ribose 1,5-bisphosphate phosphokinase (EC 2.7.4.23); thymidine phosphorylase (EC 2.4.2.4). Genes: phnN_2 (SAMEA4530655_01479, A0A239SDA2)
  alpha-D-ribose 1,5-bisphosphate + ATP = 5-phospho-alpha-D-ribose 1-diphosphate + ADP [RHEA:20109]
  thymidine + phosphate = 2-deoxy-alpha-D-ribose 1-phosphate + thymine [RHEA:16037]
